EMBL GEMs Knoellia sinensis KCTC 19936: Transport, Outer Membrane Porin
Organism: Knoellia sinensis KCTC 19936
68 reactions and 3 genes.
The model file names no subsystems; reactions are grouped by the subsystem or pathway that their identifiers have in BiGG, VMH, KEGG or MetaCyc, so a group may be only a fragment of its pathway.

1. 3 hydroxyphenylacetic acid transport via diffusion extracellular to periplasm (3hoxpactex)
   3 Hydroxyphenylacetic acid [extracellular space] <=> 3 Hydroxyphenylacetic acid [periplasm]
   Genes: WP_035913951.1

2. Acetate transport via diffusion (extracellular to periplasm) (ACtex)
   Acetate [extracellular space] <=> Acetate [periplasm]
   Genes: WP_035912476.1

3. AMP transport via diffusion (extracellular to periplasm) (AMPtex)
   AMP [extracellular space] <=> AMP [periplasm]

4. GlcNAc-anhMurNAc transport via diffusion (extracellular to periplasm) (ANHGMtex)
   N-Acetyl-D-glucosamine(anhydrous)N-Acetylmuramic acid [extracellular space] <=> N-Acetyl-D-glucosamine(anhydrous)N-Acetylmuramic acid [periplasm]

5. Arsenite transport via diffusion (extracellular to periplasm) (ASO3tex)
   Arsenite [extracellular space] <=> Arsenite [periplasm]

6. Butyrate transport via diffusion (extracellular to periplasm) (BUTtex)
   Butyrate (n-C4:0) [extracellular space] <=> Butyrate (n-C4:0) [periplasm]
   Genes: WP_035912476.1

7. Calcium (Ca+2) transport via diffusion (extracellular to periplasm) (CA2tex), EC 3.6.3.8
   Calcium [extracellular space] <=> Calcium [periplasm]
   Genes: WP_035912476.1

8. Cadmium (Cd+2) transport via diffusion (extracellular to periplasm) (CD2tex)
   Cadmium [extracellular space] <=> Cadmium [periplasm]
   Genes: WP_035912476.1

9. Cellobiose transport transport via diffusion extracellular to periplasm (CLBtex)
   Cellobiose [extracellular space] <=> Cellobiose [periplasm]
   Genes: WP_035913951.1

10. Cellobiose transport via permease (CLBtpp)
   Cellobiose [periplasm] => Cellobiose [cytosol]

11. Chloride (Cl-1) transport via diffusion (extracellular to periplasm) (CLtex)
   Chloride [extracellular space] <=> Chloride [periplasm]
   Genes: WP_035912476.1

12. CMP transport via diffusion (extracellular to periplasm) (CMPtex)
   CMP [extracellular space] <=> CMP [periplasm]

13. CO2 transport via diffusion (extracellular to periplasm) (CO2tex)
   CO2 [extracellular space] <=> CO2 [periplasm]
   Genes: WP_035912476.1

14. Cobalt (Co+2) transport via diffusion (extracellular to periplasm) (COBALT2tex)
   Co2+ [extracellular space] <=> Co2+ [periplasm]
   Genes: WP_035912476.1

15. L-carnitine transport via diffusion (extracellular to periplasm) (CRNtex)
   L-Carnitine [extracellular space] <=> L-Carnitine [periplasm]

16. Copper (Cu+2) transport via diffusion (extracellular to periplasm) (CU2tex)
   Cu2+ [extracellular space] <=> Cu2+ [periplasm]
   Genes: WP_035912476.1

17. Copper (Cu+1) transport via diffusion (extracellular to periplasm) (CUtex)
   Cu+ [extracellular space] <=> Cu+ [periplasm]
   Genes: WP_035912476.1

18. D-Alanine transport via diffusion (extracellular to periplasm) (DALAtex)
   D-Alanine [extracellular space] <=> D-Alanine [periplasm]

19. DAMP transport via diffusion (extracellular to periplasm) (DAMPtex)
   DAMP [extracellular space] <=> DAMP [periplasm]

20. D-arabinose transport via diffusion (extracellular to periplasm) (DARBtex)
   D Arabinose [extracellular space] <=> D Arabinose [periplasm]
   Genes: WP_035913951.1

21. Decanoate transport via diffusion (extracellular to periplasm) (DCAtex)
   Decanoate (n-C10:0) [extracellular space] <=> Decanoate (n-C10:0) [periplasm]

22. DCMP transport via diffusion (extracellular to periplasm) (DCMPtex)
   DCMP [extracellular space] <=> DCMP [periplasm]

23. DGMP transport via diffusion (extracellular to periplasm) (DGMPtex)
   DGMP [extracellular space] <=> DGMP [periplasm]

24. Deoxyguanosine transport via diffusion (extracellular to periplasm) (DGSNtex)
   Deoxyguanosine [extracellular space] <=> Deoxyguanosine [periplasm]

25. DTMP transport via diffusion (extracellular to periplasm) (DTMPtex)
   DTMP [extracellular space] <=> DTMP [periplasm]

26. Ethanol transport via diffusion (extracellular to periplasm) (ETOHtex)
   Ethanol [extracellular space] <=> Ethanol [periplasm]
   Genes: WP_035912476.1

27. Iron (II) transport via diffusion (extracellular to periplasm) (FE2tex)
   Fe2+ [extracellular space] <=> Fe2+ [periplasm]
   Genes: WP_035912476.1

28. Iron (III) transport via diffusion (extracellular to periplasm) (FE3tex)
   Fe3+ [extracellular space] <=> Fe3+ [periplasm]
   Genes: WP_035912476.1

29. Formate transport via diffusion (extracellular to periplasm) (FORtex)
   Formate [extracellular space] <=> Formate [periplasm]
   Genes: WP_035912476.1

30. Glucose transport via diffusion (extracellular to periplasm) (GLCtex)
   D-Glucose [extracellular space] <=> D-Glucose [periplasm]

31. D-glucuronat transport via diffusion (extracellular to periplasm) (GLCURtex)
   D-Glucuronate [extracellular space] <=> D-Glucuronate [periplasm]
   Genes: WP_035912476.1

32. Glycerol transport via diffusion (extracellular to periplasm) (GLYCtex)
   Glycerol [extracellular space] <=> Glycerol [periplasm]
   Genes: WP_035912476.1

33. GMP transport via diffusion (extracellular to periplasm) (GMPtex)
   GMP [extracellular space] <=> GMP [periplasm]

34. H2O transport via diffusion (extracellular to periplasm) (H2Otex)
   H2O [extracellular space] <=> H2O [periplasm]
   Genes: WP_035912476.1 or WP_052110023.1 (can also be spontaneous)

35. Hydrogen transport via diffusion (extracellular to periplasm) (H2tex)
   H2 [extracellular space] <=> H2 [periplasm]
   Genes: WP_035912476.1

36. L-histidine transport via diffusion (extracellular to periplasm) (HIStex)
   L-Histidine [extracellular space] <=> L-Histidine [periplasm]

37. Proton transport via diffusion (extracellular to periplasm) (Htex)
   H+ [extracellular space] <=> H+ [periplasm]
   Genes: WP_035912476.1

38. Hypoxanthine transport via diffusion (extracellular to periplasm) (HYXNtex)
   Hypoxanthine [extracellular space] <=> Hypoxanthine [periplasm]
   Genes: WP_035912476.1

39. L-isoleucine transport via diffusion (extracellular to periplasm) (ILEtex)
   L-Isoleucine [extracellular space] <=> L-Isoleucine [periplasm]
   Genes: WP_035912476.1

40. IMP transport via diffusion (extracellular to periplasm) (IMPtex)
   IMP [extracellular space] <=> IMP [periplasm]

41. Inositol transport via diffusion (extracellular to periplasm) (INSTtex)
   Myo-Inositol [extracellular space] <=> Myo-Inositol [periplasm]

42. Potassium transport via diffusion (extracellular to periplasm) (Ktex)
   Potassium [extracellular space] <=> Potassium [periplasm]
   Genes: WP_035912476.1

43. L-leucine transport via diffusion (extracellular to periplasm) (LEUtex)
   L-Leucine [extracellular space] <=> L-Leucine [periplasm]
   Genes: WP_035912476.1

44. L-lysine transport via diffusion (extracellular to periplasm) (LYStex)
   L-Lysine [extracellular space] <=> L-Lysine [periplasm]
   Genes: WP_035912476.1

45. Methanol transport via diffusion (extracellular to periplasm) (MEOHtex)
   Methanol [extracellular space] <=> Methanol [periplasm]
   Genes: WP_035912476.1

46. Magnesium (Mg+2) transport via diffusion (extracellular to periplasm) (MG2tex)
   Magnesium [extracellular space] <=> Magnesium [periplasm]
   Genes: WP_035912476.1

47. Manganese (Mn+2) transport via diffusion (extracellular to periplasm) (MNtex)
   Mn2+ [extracellular space] <=> Mn2+ [periplasm]
   Genes: WP_035912476.1

48. Sodium transport via diffusion (extracellular to periplasm) (NAtex)
   Sodium [extracellular space] <=> Sodium [periplasm]
   Genes: WP_035912476.1

49. Ammonia transport via diffusion (extracellular to periplasm) (NH4tex)
   Ammonium [extracellular space] <=> Ammonium [periplasm]
   Genes: WP_035912476.1 (can also be spontaneous)

50. Nickel transport via diffusion (extracellular to periplasm) (NI2tex)
   Nickel [extracellular space] <=> Nickel [periplasm]
   Genes: WP_035912476.1

51. Nitrite transport via diffusion (extracellular to periplasm) (NO2tex)
   Nitrite [extracellular space] <=> Nitrite [periplasm]
   Genes: WP_035912476.1

52. Nitrate transport via diffusion (extracellular to periplasm) (NO3tex)
   Nitrate [extracellular space] <=> Nitrate [periplasm]
   Genes: WP_035912476.1

53. Octanoate transport via diffusion (extracellular to periplasm) (OCTAtex)
   Octanoate (n-C8:0) [extracellular space] <=> Octanoate (n-C8:0) [periplasm]

54. Phosphate transport via diffusion (extracellular to periplasm) (PItex)
   Phosphate [extracellular space] <=> Phosphate [periplasm]
   Genes: WP_035912476.1

55. Propionate transport via diffusion (PPAtex)
   Propionate (n-C3:0) [extracellular space] <=> Propionate (n-C3:0) [periplasm]
   Genes: WP_035912476.1

56. L-Prolinylglycine transport via diffusion (extracellular to periplasm) (PROGLYtex)
   L-Prolinylglycine [extracellular space] <=> L-Prolinylglycine [periplasm]

57. Putrescine transport via diffusion (extracellular to periplasm) (PTRCtex)
   Putrescine [extracellular space] <=> Putrescine [periplasm]

58. Pyruvate transport via diffusion (extracellular to periplasm) (PYRtex)
   Pyruvate [extracellular space] <=> Pyruvate [periplasm]
   Genes: WP_035912476.1

59. Ribose transport via diffusion (extracellular to periplasm) (RIBtex)
   D-Ribose [extracellular space] <=> D-Ribose [periplasm]

60. Salicin transport transport via diffusion extracellular to periplasm (SALCNtex)
   Salicin [extracellular space] <=> Salicin [periplasm]
   Genes: WP_035913951.1

61. Shikimate transport via diffusion (extracellular to periplasm) (SKMtex)
   Shikimate [extracellular space] <=> Shikimate [periplasm]

62. Sulfate transport via diffusion (extracellular to periplasm) (SO4tex)
   Sulfate [extracellular space] <=> Sulfate [periplasm]
   Genes: WP_035912476.1

63. D-tartrate transport via diffusion (extracellular to periplasm) (TARTRDtex)
   D-tartrate [extracellular space] <=> D-tartrate [periplasm]

64. UMP transport via diffusion (extracellular to periplasm) (UMPtex)
   UMP [extracellular space] <=> UMP [periplasm]

65. Uracil transport via diffusion (extracellular to periplasm) (URAtex)
   Uracil [extracellular space] <=> Uracil [periplasm]

66. L-valine transport via diffusion (extracellular to periplasm) (VALtex)
   L-Valine [extracellular space] <=> L-Valine [periplasm]
   Genes: WP_035912476.1

67. XMP transport via diffusion (extracellular to periplasm) (XMPtex)
   Xanthosine 5'-phosphate [extracellular space] <=> Xanthosine 5'-phosphate [periplasm]

68. Zinc (Zn+2) transport via diffusion (extracellular to periplasm) (Zn2tex)
   Zinc [extracellular space] <=> Zinc [periplasm]
   Genes: WP_035912476.1